Organism: Sphingomonas desiccabilis. Proteins placed by automatic annotation (unreviewed entries).

Sub-pathway: D-glyceraldehyde 3-phosphate and beta-D-fructose 6-phosphate from D-ribose 5-phosphate and D-xylulose 5-phosphate (non-oxidative stage)
Step 2 of 3: transaldolase (EC 2.2.1.2). Genes: tal (EO081_00165, A0A4Q2IXR2)
  D-sedoheptulose 7-phosphate + D-glyceraldehyde 3-phosphate = D-erythrose 4-phosphate + beta-D-fructose 6-phosphate [RHEA:17053]

Sub-pathway: D-ribulose 5-phosphate from D-glucose 6-phosphate (oxidative stage)
Step 1 of 3: glucose-6-phosphate dehydrogenase (NADP(+)) (EC 1.1.1.49); glucose-6-phosphate dehydrogenase [NAD(P)(+)] (EC 1.1.1.363). Genes: zwf (EO081_06265, A0A4Q2IWU5)
  D-glucose 6-phosphate + NADP(+) = 6-phospho-D-glucono-1,5-lactone + NADPH + H(+) [RHEA:15841]
Step 2 of 3: 6-phosphogluconolactonase (EC 3.1.1.31). Genes: pgl (EO081_06260, A0A4Q2J0B4)
  6-phospho-D-glucono-1,5-lactone + H2O = 6-phospho-D-gluconate + H(+) [RHEA:12556]

Pathway: pentose phosphate pathway (carbohydrate degradation) in Sphingomonas desiccabilis.
